Pathway: Inositol phosphate metabolism - Clostridium taeniosporum
KEGG pathway ctae00562
Organism: Clostridium taeniosporum (Prokaryotes > Bacteria > Clostridia > Clostridium)
Projected from a reference pathway through KEGG orthologs, so not all of it need apply to this organism.
Class: Metabolism > Carbohydrate metabolism

## Reactions
  myo-Inositol <=> 2,4,6/3,5-Pentahydroxycyclohexanone. myo-Inositol + NAD+ <=> 2,4,6/3,5-Pentahydroxycyclohexanone + NADH + H+ (R01183, EC 1.1.1.18). Catalysed by myo-inositol 2-dehydrogenase / D-chiro-inositol 1-dehydrogenase: iolG (BGI42_06005).
  2,4,6/3,5-Pentahydroxycyclohexanone <=> 3D-3,5/4-Trihydroxycyclohexane-1,2-dione. 2,4,6/3,5-Pentahydroxycyclohexanone <=> 3D-3,5/4-Trihydroxycyclohexane-1,2-dione + H2O (R02782, EC 4.2.1.44). Catalysed by inosose dehydratase: iolE (BGI42_06010).
  3D-3,5/4-Trihydroxycyclohexane-1,2-dione => 5-Deoxy-D-glucuronate. 3D-3,5/4-Trihydroxycyclohexane-1,2-dione + H2O <=> 5-Deoxy-D-glucuronate (R08603, EC 3.7.1.22). Catalysed by 3D-(3,5/4)-trihydroxycyclohexane-1,2-dione acylhydrolase (decyclizing): iolD (BGI42_06000).
  5-Deoxy-D-glucuronate <=> 2-Deoxy-5-keto-D-gluconic acid (R08503, EC 5.3.1.30). Catalysed by 5-deoxy-glucuronate isomerase: BGI42_05995.
  2-Deoxy-5-keto-D-gluconic acid => 2-Deoxy-5-keto-D-gluconic acid 6-phosphate. 2-Deoxy-5-keto-D-gluconic acid + ATP <=> 2-Deoxy-5-keto-D-gluconic acid 6-phosphate + ADP (R05661, EC 2.7.1.92). Catalysed by 5-dehydro-2-deoxygluconokinase: iolC (BGI42_05990).
  Glycerone phosphate => D-Glyceraldehyde 3-phosphate. D-Glyceraldehyde 3-phosphate <=> Glycerone phosphate (R01015, EC 5.3.1.1). Catalysed by triosephosphate isomerase (TIM): BGI42_12035.
  1D-chiro-Inositol <=> 1-Keto-D-chiro-inositol. 1D-chiro-Inositol + NAD+ <=> 1-Keto-D-chiro-inositol + NADH + H+ (R09951, EC 1.1.1.369). Catalysed by myo-inositol 2-dehydrogenase / D-chiro-inositol 1-dehydrogenase: iolG.
  scyllo-Inositol <=> 2,4,6/3,5-Pentahydroxycyclohexanone. scyllo-Inositol + NADP+ <=> 2,4,6/3,5-Pentahydroxycyclohexanone + NADPH + H+ (R09954, EC 1.1.1.-). Catalysed by scyllo-inositol 2-dehydrogenase (NADP+): BGI42_08225.
